Pathway: Biosynthesis of unsaturated fatty acids - Eupeodes corollae
KEGG pathway ecoe01040
Organism: Eupeodes corollae (Eukaryotes > Animals > Insects > Diptera)
Genes are placed on KEGG's reference pathway by orthology. The organism may not use every step.
Class: Metabolism > Lipid metabolism

beta-Oxidation, peroxisome, VLCFA (module M00861, complete in this genome):
1) (6Z,9Z,12Z,15Z,18Z,21Z)-Tetracosahexaenoyl-CoA => (2E,6Z,9Z,12Z,15Z,18Z,21Z)-Tetracosaheptaenoyl-CoA. (6Z,9Z,12Z,15Z,18Z,21Z)-Tetracosahexaenoyl-CoA + Oxygen <=> (2E,6Z,9Z,12Z,15Z,18Z,21Z)-Tetracosaheptaenoyl-CoA + Hydrogen peroxide (R07934, EC 1.3.3.6). Catalysed by acyl-CoA oxidase: 129948988, ACOX1 (129948989), 129949873, Acox3 (129954232).
2) (2E,6Z,9Z,12Z,15Z,18Z,21Z)-Tetracosaheptaenoyl-CoA => (3R,6Z,9Z,12Z,15Z,18Z,21Z)-3-Hydroxytetracosahexaenoyl-CoA. (3R,6Z,9Z,12Z,15Z,18Z,21Z)-3-Hydroxytetracosahexaenoyl-CoA <=> (2E,6Z,9Z,12Z,15Z,18Z,21Z)-Tetracosaheptaenoyl-CoA + H2O (R07935, EC 4.2.1.119). Catalysed by (3R)-3-hydroxyacyl-CoA dehydrogenase / 3a,7a,12a-trihydroxy-5b-cholest-24-enoyl-CoA hydratase / enoyl-CoA hydratase 2: Mfe2 (129948596).
3) (3R,6Z,9Z,12Z,15Z,18Z,21Z)-3-Hydroxytetracosahexaenoyl-CoA => (6Z,9Z,12Z,15Z,18Z,21Z)-3-Oxotetracosahexaenoyl-CoA. (3R,6Z,9Z,12Z,15Z,18Z,21Z)-3-Hydroxytetracosahexaenoyl-CoA + NAD+ <=> (6Z,9Z,12Z,15Z,18Z,21Z)-3-Oxotetracosahexaenoyl-CoA + NADH + H+ (R07936, EC 1.1.1.-). Catalysed by (3R)-3-hydroxyacyl-CoA dehydrogenase / 3a,7a,12a-trihydroxy-5b-cholest-24-enoyl-CoA hydratase / enoyl-CoA hydratase 2: Mfe2.
4) (6Z,9Z,12Z,15Z,18Z,21Z)-3-Oxotetracosahexaenoyl-CoA => (4Z,7Z,10Z,13Z,16Z,19Z)-Docosahexaenoyl-CoA. (4Z,7Z,10Z,13Z,16Z,19Z)-Docosahexaenoyl-CoA + Acetyl-CoA <=> CoA + (6Z,9Z,12Z,15Z,18Z,21Z)-3-Oxotetracosahexaenoyl-CoA (R07937, EC 2.3.1.176). Catalysed by sterol carrier protein 2: ScpX (129950262).
5) New starting compound: (6Z,9Z,12Z,15Z,18Z)-Tetracosapentaenoyl-CoA => (2E,6Z,9Z,12Z,15Z,18Z)-Tetracosahexaenoyl-CoA. (6Z,9Z,12Z,15Z,18Z)-Tetracosapentaenoyl-CoA + Oxygen <=> (2E,6Z,9Z,12Z,15Z,18Z)-Tetracosahexaenoyl-CoA + Hydrogen peroxide (R07950, EC 1.3.3.6). Catalysed by acyl-CoA oxidase: 129948988, ACOX1, 129949873, Acox3.
6) (2E,6Z,9Z,12Z,15Z,18Z)-Tetracosahexaenoyl-CoA => (3R,6Z,9Z,12Z,15Z,18Z)-3-Hydroxytetracosapentaenoyl-CoA. (3R,6Z,9Z,12Z,15Z,18Z)-3-Hydroxytetracosapentaenoyl-CoA <=> (2E,6Z,9Z,12Z,15Z,18Z)-Tetracosahexaenoyl-CoA + H2O (R07951, EC 4.2.1.119). Catalysed by (3R)-3-hydroxyacyl-CoA dehydrogenase / 3a,7a,12a-trihydroxy-5b-cholest-24-enoyl-CoA hydratase / enoyl-CoA hydratase 2: Mfe2.
7) (3R,6Z,9Z,12Z,15Z,18Z)-3-Hydroxytetracosapentaenoyl-CoA => (6Z,9Z,12Z,15Z,18Z)-3-Oxotetracosapentaenoyl-CoA. (3R,6Z,9Z,12Z,15Z,18Z)-3-Hydroxytetracosapentaenoyl-CoA + NAD+ <=> (6Z,9Z,12Z,15Z,18Z)-3-Oxotetracosapentaenoyl-CoA + NADH + H+ (R07952, EC 1.1.1.-). Catalysed by (3R)-3-hydroxyacyl-CoA dehydrogenase / 3a,7a,12a-trihydroxy-5b-cholest-24-enoyl-CoA hydratase / enoyl-CoA hydratase 2: Mfe2.
8) (6Z,9Z,12Z,15Z,18Z)-3-Oxotetracosapentaenoyl-CoA => (4Z,7Z,10Z,13Z,16Z)-Docosapentaenoyl-CoA. (4Z,7Z,10Z,13Z,16Z)-Docosapentaenoyl-CoA + Acetyl-CoA <=> CoA + (6Z,9Z,12Z,15Z,18Z)-3-Oxotetracosapentaenoyl-CoA (R07953, EC 2.3.1.176). Catalysed by sterol carrier protein 2: ScpX.

Further reactions:
  Palmitoyl-CoA => 3-Oxostearoyl-CoA + CO2 + CoA. Malonyl-CoA + Palmitoyl-CoA <=> 3-Oxostearoyl-CoA + CoA + CO2 (R07758, EC 2.3.1.199). Catalysed by elongation of very long chain fatty acids protein 6: Baldspot (129948240).
  3-Oxostearoyl-CoA + NADPH + H+ => NADP+ + 3-Hydroxyoctadecanoyl-CoA. 3-Oxostearoyl-CoA + NADPH + H+ <=> 3-Hydroxyoctadecanoyl-CoA + NADP+ (R07759, EC 1.1.1.330). Catalysed by 17beta-estradiol 17-dehydrogenase / very-long-chain 3-oxoacyl-CoA reductase: spidey (129948265).
  3-Hydroxyoctadecanoyl-CoA => (2E)-Octadecenoyl-CoA. 3-Hydroxyoctadecanoyl-CoA <=> (2E)-Octadecenoyl-CoA + H2O (R07760, EC 4.2.1.134). Catalysed by very-long-chain (3R)-3-hydroxyacyl-CoA dehydratase: Hacd1 (129949866), Hacd2 (129953220).
  NADPH + H+ + (2E)-Octadecenoyl-CoA => Stearoyl-CoA. (2E)-Octadecenoyl-CoA + NADPH + H+ <=> Stearoyl-CoA + NADP+ (R07761, EC 1.3.1.93). Catalysed by very-long-chain enoyl-CoA reductase: Sc2 (129942107).
  Stearoyl-CoA => Oleoyl-CoA. Stearoyl-CoA + 2 Ferrocytochrome b5 + Oxygen + 2 H+ <=> Oleoyl-CoA + 2 Ferricytochrome b5 + 2 H2O (R02222, EC 1.14.19.1). Catalysed by stearoyl-CoA desaturase (Delta-9 desaturase): 129938826, 129939437, 129939791, 129940091, 129940151, 129942429, 129942894, 129952827, 129952843.
  Palmitoyl-CoA => Palmitoleoyl-CoA. Palmitoyl-CoA + 2 Ferrocytochrome b5 + Oxygen + 2 H+ <=> Palmitoleoyl-CoA + 2 Ferricytochrome b5 + 2 H2O (R12173, EC 1.14.19.1). Catalysed by stearoyl-CoA desaturase (Delta-9 desaturase): 129938826, 129939437, 129939791, 129940091, 129940151, 129942429, 129942894, 129952827, 129952843.

Other genes on the map:
  129948151: elongation of very long chain fatty acids protein 4-like [K10249; EC 2.3.1.199]
  129948333: elongation of very long chain fatty acids protein 7-like isoform X1 [K10249; EC 2.3.1.199]
  Elovl7 (129939165): elongation of very long chain fatty acids protein 7 isoform X1 [K10250; EC 2.3.1.199]
  129939780: elongation of very long chain fatty acids protein AAEL008004 isoform X1 [K10250; EC 2.3.1.199]
  129954030: elongation of very long chain fatty acids protein 7 [K10250; EC 2.3.1.199]

Modules complete in this genome:
  Fatty acid elongation in endoplasmic reticulum (M00415)
  beta-Oxidation, peroxisome, VLCFA (M00861)
